# Facies

Organism: Mus musculus
Source: Rat Genome Database disease ontology annotations
Evidence codes: ISO sequence orthology

The appearance of the face that is often characteristic of a disease or pathological condition, as the elfin facies of WILLIAMS SYNDROME or the mongoloid facies of DOWN SYNDROME. (Random House Unabridged Dictionary, 2d ed)

Genes annotated directly (17):
- Aff4 (AF4/FMR2 family, member 4): ISO from CTD PMID:25730767
- Man1b1 (mannosidase, alpha, class 1B, member 1): ISO from ClinVar PMID:21763484
- Shank3 (SH3 and multiple ankyrin repeat domains 3): ISO from ClinVar PMID:25741868
- Mtor (mechanistic target of rapamycin kinase): ISO from ClinVar PMID:21210909
- Msl3 (MSL complex subunit 3): ISO from CTD PMID:30224647
- Tbce (tubulin-specific chaperone E): ISO from CTD PMID:12389028
- Fmr1 (fragile X messenger ribonucleoprotein 1): ISO from CTD PMID:22043169
- Tet3 (tet methylcytosine dioxygenase 3): ISO from ClinVar PMID:31928709
- Rad21 (RAD21 cohesin complex component): ISO from ClinVar PMID:25741868
- Adamtsl2 (ADAMTS-like 2): ISO from CTD PMID:18677313
- Ccbe1 (collagen and calcium binding EGF domains 1): ISO from CTD PMID:19935664
- Chd8 (chromodomain helicase DNA binding protein 8): ISO from CTD PMID:30670789
- Tmem94 (transmembrane protein 94): ISO from ClinVar PMID:32825426
- Nup214 (nucleoporin 214): ISO from ClinVar
- Dnmt3a (DNA methyltransferase 3A): ISO from CTD PMID:24614070
- Tlk2 (tousled-like kinase 2 (Arabidopsis)): ISO from ClinVar PMID:25741868
- Jag1 (jagged 1): ISO from CTD PMID:9207787

Further genes annotated to more specific terms (282):
Rac3, Rap1b, Nup205, Chd7, Umod, Il6st, Rap1gds1, Gigyf1, Unc80, Fbxl3, Igf2, Cnp, Actb, Shh, Kat6b, Col11a1, Lyset, Zbtb20, Polr3gl, Hmgn2, Rnf135, Apob, Exosc2, Dstyk, Gba1,
Dkk3, Dohh, Pitx2, Ccnk, Cep152, Kcnj6, Tfe3, Pik3c2a, Scn2a, Ppp2r3c, Dscaml1, Zpr1, Gli2, Nod2, Ranbp10, Kras, Ltbp3, Dph2, Kdm6b, Nuf2, Satb1, Ppfia3, Chd3, Zbtb46, Wscd2,
Trpm3, Fat1, Clcn5, Hnrnpk, Mtss2, Kcnb1, Nf2, Tbl1xr1, Braf, Rab3gap1, Ubap2l, Agk, Tapbpl, Ndufa13, Zmiz1, Trio, Bcl2, Ptch1, Cnot3, Picalm, Clcf1, Cic, Smad4, B3gat3, Skic3,
Pik3ca, Jarid2, Hras, Kmo, Txnl4a, Gm24407, Hdac4, Tpcn2, Pten, Flnb, Lemd2, Chst3, Qrich1, Ren1, Trip12, Setd5, Fbxo11, Ehmt1, Pus7, Dpf2, Foxd2, Wbp4, Dlg4, Nae1, Poc1a,
Prkaca, Ubr7, Taf1, Pdzd8, Hnf1b, Bicra, Camta1, Eya1, Emc10, Col2a1, Pcnt, Usp7, Cnot2, Otud6b, Tbr1, Sox11, Begain, Pik3cd, Adnp, Cit, Smarce1, Tubgcp2, Lhx4, Gnb2, Pcgf2,
Prmt7, Hesx1, Setd1a, Fbn2, Smarcc2, Huwe1, Lsm1, Exoc2, Arid1b, Lhx3, Cep120, Col4a5, Atp1a1, Cldn11, Emilin3, Ret, Atr, Ankrd11, Ddx3x, Smarca2, Ints1, Morc2a, Kif15, Dsp, Col4a4,
Ptf1a, Kdm3b, Srd5a3, Ckap2l, Fhl1, Ptpmt1, Tmco1, Zfp148, Herc1, Tceal1, Smarcb1, Stk11, Ldlr, Ccdc32, Pnpla6, Bcl11a, Gtf3c3, Vhl, Smarca4, Knstrn, Nalcn, Pkd1l2, Foxc1, Pkd1, Klhl7,
Bcl11b, Skic2, Atxn2l, Puf60, Myod1, Trps1, Sack1h, Prkacb, Mefv, Erc1, Ddx6, Thoc6, Spag9, B3glct, Zfp668, Ralgapb, Kynu, Mtrex, Arid1a, Cd46, Map2k2, Rps23, Pgm2l1, Plin4, Tapt1,
Col11a2, Eif5a, Fra10ac1, Madd, Slc35a2, Smarcd1, Tmem67, Kdm1a, Sox4, Atp1a2, Wbp11, Ube3b, Kif7, Brf1, Hnrnpr, Man2c1, Fkbp8, Maf, Nav3, Tbx1, Kdm8, Disp1, Cript, Map2k1, Cd96,
Sidt1, Pou1f1, Smc3, Asxl3, Sephs1, Tmem147, Lrig2, Crebbp, Glt8d2, Lztr1, Nf1, Nfix, Fbn1, U2af2, Zbtb18, Runx2, Rit1, Nkap, Rpl10l, Crlf1, Acaca, Hpse2, Haao, Kat5, Supt16,
Kmt2a, Cdh5, Nfib, Col6a3, Pam16, Gabra1, Ptpn11, Smc1a, Fto, Arid2, Fzd2, Wdfy3, Pax2, Pkhd1, Cers2, Amfr, Sel1l, Brpf1, Tnpo2, Med13l, Filip1, Kif11, Tbck, Neu3, Spop,
Ntmt2, Actg1, Cdk13, Chd4, Zeb2, Ttf2, Slc6a1

Identifier: DOID:9001487
Synonyms: facial dysmorphism
Parent terms: is a Disease Attributes
Child terms with annotated genes: Boomerang dysplasia (1); Kahrizi syndrome (1); urofacial syndrome (2); Baraitser-Winter syndrome (2); cardiofaciocutaneous syndrome (7); Ohdo syndrome, SBBYS variant (3); cold-induced sweating syndrome (4); microcephaly with or without chorioretinopathy, lymphedema, or mental retardation (1); chromosome 17q11.2 deletion syndrome (2); fibrochondrogenesis (2); Mowat-Wilson syndrome (2); syndromic X-linked intellectual disability Turner type (2); macrocephaly-autism syndrome (2); developmental delay, dysmorphic facies, and brain anomalies (1); congenital disorder of deglycosylation 2 (1); combined or isolated pituitary hormone deficiency 1 (4); immunodeficiency 94 (1); intellectual developmental disorder with dysmorphic facies and behavioral abnormalities (1); ReNU syndrome (1); Seckel syndrome 1 (3); neurodevelopmental disorder with cataracts, poor growth, and dysmorphic facies (1); brachycephaly, trichomegaly, and developmental delay (1); neurodevelopmental disorder with speech impairment and dysmorphic facies (1); neurodevelopmental disorder with dysmorphic facies and thin corpus callosum (1); diphthamide deficiency syndrome 2 (1); Snijders Blok-Campeau syndrome (1); impaired intellectual development and distinctive facial features with or without cardiac defects (2); FICUS syndrome (1); neurodevelopmental disorder with ataxia and brain abnormalities (1); neurodevelopmental disorder with dysmorphic facies, brain anomalies, and seizures (1); neurodevelopmental disorder with hypotonia, poor growth, dysmorphic facies, and agammaglobulinemia (1); progressive ataxia absent speech neurodevelopmental disorder with poor growth and dysmorphic facies (1); neurodevelopmental disorder with poor or absent speech, dysmorphic facies, and behavioral abnormalities (1); Clark-Baraitser syndrome (2); trichorhinophalangeal syndrome type III (1); Burn-McKeown syndrome (1); omodysplasia 2 (1); cerebellofaciodental syndrome (1); short stature, hearing loss, retinitis pigmentosa, and distinctive facies (1); intellectual developmental disorder with hypotonia, impaired speech, and dysmorphic facies (1); complex cortical dysplasia with other brain malformations 15 (1); intellectual developmental disorder with ocular anomalies and distinctive facial features (1); congenital myopathy 17 (1); Pierpont syndrome (1); Nicolaides-Baraitser syndrome (2); Stolerman neurodevelopmental syndrome (2); Axenfeld-Rieger syndrome type 1 (2); hereditary spastic paraplegia 23 (1); trichohepatoenteric syndrome (3); Kaufman oculocerebrofacial syndrome (1); metaphyseal dysplasia-maxillary hypoplasia-brachydactyly syndrome (1); C syndrome (1); Ayme-Gripp syndrome (1); geleophysic dysplasia (3); Uruguay faciocardiomusculoskeletal syndrome (1); Filippi syndrome (1); congenital heart defects, dysmorphic facial features, and intellectual developmental disorder (1); spondylometaphyseal dysplasia Megarbane-Dagher-Melike type (1); KBG syndrome (6); Coffin-Siris syndrome (17)
